Organism: Selaginella moellendorffii
Source: MapMan bin assignment (PLAZA 5.0)

Genes assigned to this bin (1):
- SMO164G0146

MapMan bin: Protein biosynthesis > organelle machinery > mitochondrial ribosome > small ribosomal subunit proteome > component mtRPS15
Identifier: 17.7.1.2.13
Parent bin: Protein biosynthesis > organelle machinery > mitochondrial ribosome > small ribosomal subunit proteome
